Protein modification > glycosylation > N-linked glycosylation > dolichol-phosphate-linked oligosaccharide precursor assembly > flippase (RFT1)
Gossypium hirsutum, MapMan bin assignment (PLAZA 5.0)

Identifier: 18.1.1.4.12
Parent bin: Protein modification > glycosylation > N-linked glycosylation > dolichol-phosphate-linked oligosaccharide precursor assembly

Genes assigned to this bin (2):
- Gohir.A12G197600
- Gohir.D12G200100
